Enterobacter roggenkampii Ecl_20_981
====================================

Carbohydrate-active enzymes of this genome, by CAZy family (locus or protein name [GenBank protein]).
Taxonomy ID: 1812935
Lineage: cellular organisms; Bacteria; Pseudomonadati; Pseudomonadota; Gammaproteobacteria; Enterobacterales; Enterobacteriaceae; Enterobacter; Enterobacter cloacae complex
Glycoside Hydrolases (GH) in 68 proteins; GlycosylTransferases (GT) in 44 proteins; Carbohydrate Esterases (CE) in 6 proteins; Carbohydrate-Binding Modules (CBM) in 13 proteins

GH1 (6): G3T53_00205 [QNR09358.1]; G3T53_18455 [QNR12674.1]; G3T53_19340 [QNR12840.1]; G3T53_07295 [QNR10632.1]; G3T53_15645 (AscB) [QNR12168.1]; G3T53_17410 [QNR12483.1]
GH2 (3): G3T53_12295 [QNR11556.1]; G3T53_05535 [QNR10318.1]; G3T53_16765 [QNR12373.1]
GH3 (3): G3T53_10095 [QNR11150.1]; G3T53_09190 (NagZ) [QNR10985.1]; G3T53_15605 (BglX) [QNR12160.1]
GH4 (3): G3T53_00075 [QNR09332.1]; G3T53_17645 [QNR12529.1]; G3T53_09905 [QNR11116.1]
GH5 (1): G3T53_03045 [QNR09868.1]
GH8 (2): G3T53_23145 (BcsZ) [QNR13929.1]; G3T53_23200 [QNR13932.1]
GH13 (5): G3T53_14760 (AmyA) [QNR12006.1]; G3T53_12200 (TreY) [QNR11537.1]; G3T53_00715 [QNR09450.1]; G3T53_02805 (TreC) [QNR09826.1]; G3T53_13045 [QNR11697.1]
GH18 (1): G3T53_09745 [QNR11084.1]
GH18+CBM5+CBM5 (1): G3T53_07680 [QNR10707.1]
GH19+CBM73 (1): G3T53_07690 [QNR10709.1]
GH20 (1): G3T53_02825 [QNR09829.1]
GH23 (6): G3T53_15960 [QNR12224.1]; G3T53_13935 (EmtA) [QNR11855.1]; G3T53_17780 (MltF) [QNR12556.1]; G3T53_07685 (IagB) [QNR10708.1]; G3T53_19620 (MltC) [QNR13892.1]; G3T53_03600 (SltY) [QNR09968.1]
GH23+CBM50+CBM50 (1): G3T53_04570 (MltD) [QNR10143.1]
GH24 (2): G3T53_23080 (fragment) [QNR13493.1]; G3T53_16060 [QNR12244.1]
GH31 (3): G3T53_00390 (YicI) [QNR09389.1]; G3T53_24080 [QNR13661.1]; G3T53_07320 [QNR10637.1]
GH32 (2): G3T53_12355 [QNR11567.1]; G3T53_15495 [QNR12139.1]
GH36 (1): G3T53_23920 [QNR13633.1]
GH37 (2): G3T53_23065 (TreF) [QNR13490.1]; G3T53_13915 [QNR11851.1]
GH38 (1): G3T53_06825 (MngB) [QNR10547.1]
GH43 (1): G3T53_04100 [QNR10061.1]
GH43+CBM91 (1): G3T53_02900 [QNR09843.1]
GH65 (1): G3T53_13010 [QNR11690.1]
GH73 (2): G3T53_00720 [QNR09451.1]; G3T53_09060 (FlgJ) [QNR10959.1]
GH77 (1): G3T53_22575 (MalQ) [QNR13404.1]
GH102 (1): G3T53_18945 (MltA) [QNR12771.1]
GH103 (1): G3T53_18375 (MltB) [QNR12658.1]
GH108 (2): G3T53_09555 [QNR11050.1]; G3T53_08105 [QNR10787.1]
GH186 (2): G3T53_08905 (MdoG) [QNR10928.1]; G3T53_11810 [QNR11465.1]
GHnc (5): G3T53_01880 [QNR09660.1]; G3T53_00105 [QNR09338.1]; G3T53_25085 [QNR14057.1]; G3T53_01910 [QNR13737.1]; G3T53_09145 (YceG) [QNR10976.1]
GT2 (12): G3T53_08910 (MdoH) [QNR10929.1]; G3T53_00505 [QNR09411.1]; G3T53_00525 [QNR09415.1]; G3T53_08275 [QNR10818.1]; G3T53_22720 [QNR13430.1]; G3T53_15325 (WcaE) [QNR12107.1]; G3T53_00575 [QNR09425.1]; G3T53_23155 (BcsA) [QNR13506.1]; G3T53_22795 (ArnC) [QNR13921.1]; G3T53_15345 (WcaA) [QNR12110.1]; G3T53_24565 [QNR13966.1]; G3T53_12265 [QNR11550.1]
GT2+GT4 (1): G3T53_14730 [QNR12000.1]
GT4 (5): G3T53_00540 [QNR09418.1]; G3T53_15300 (WcaI) [QNR12102.1]; G3T53_00535 [QNR09417.1]; G3T53_15270 (WcaL) [QNR12096.1]; G3T53_15215 [QNR12087.1]
GT5 (2): G3T53_24505 (GlgA) [QNR13957.1]; G3T53_22615 (GlgA) [QNR13919.1]
GT9 (3): G3T53_00545 (RfaQ) [QNR09419.1]; G3T53_00550 (RfaC) [QNR09420.1]; G3T53_00555 (RfaF) [QNR09421.1]
GT19 (1): G3T53_04420 (LpxB) [QNR10121.1]
GT20 (1): G3T53_14470 (OtsA) [QNR11957.1]
GT26 (1): G3T53_23485 (RffM) [QNR13556.1]
GT28 (1): G3T53_04000 (MurG) [QNR10041.1]
GT30 (1): G3T53_00510 (WaaA) [QNR09412.1]
GT35 (3): G3T53_22610 (GlgP) [QNR13411.1]; G3T53_22580 (MalP) [QNR13405.1]; G3T53_24500 (GlgP) [QNR13956.1]
GT51 (4): G3T53_22485 (MrcA) [QNR13386.1]; G3T53_17630 (PbpC) [QNR12526.1]; G3T53_04265 (MrcB) [QNR10090.1]; G3T53_21615 (MtgA) [QNR13229.1]
GT56 (1): G3T53_23495 [QNR13558.1]
GT83 (1): G3T53_22780 (ArnT) [QNR13442.1]
GT119 (2): G3T53_03995 (FtsW) [QNR10040.1]; G3T53_06475 (MrdB) [QNR10490.1]
GT120 (1): G3T53_23490 (WzyE) [QNR13557.1]
GTnc (3): G3T53_15335 (WcaC) [QNR12108.1]; G3T53_14725 [QNR11999.1]; G3T53_15220 [QNR12088.1]
CE4 (1): G3T53_08595 (PuuE) [QNR10872.1]
CE8 (1): G3T53_07005 [QNR10574.1]
CE9 (1): G3T53_06625 (NagA) [QNR10510.1]
CE11 (2): G3T53_04030 (LpxC) [QNR10047.1]; G3T53_19800 (LpxC) [QNR12915.1]
CEnc (1): G3T53_09910 (ChbG) [QNR11117.1]
CBM34+GH13 (1): G3T53_05215 (MalZ) [QNR10257.1]
CBM48+GH13 (5): G3T53_24515 (GlgB) [QNR13959.1]; G3T53_12205 (TreZ) [QNR11538.1]; G3T53_12195 (GlgX) [QNR11536.1]; G3T53_22630 (GlgB) [QNR13414.1]; G3T53_22625 (GlgX) [QNR13413.1]
CBM50 (3): G3T53_19275 [QNR13887.1]; G3T53_14270 (MepM) [QNR11919.1]; G3T53_18705 (NlpD) [QNR12724.1]